Protein homeostasis > proteolysis > metallopeptidase activities > M16 families > peptidase (Nardilysin-like)
Capsicum annuum, MapMan bin assignment (PLAZA 5.0)

Identifier: 19.4.5.4.2
Parent bin: Protein homeostasis > proteolysis > metallopeptidase activities > M16 families

Genes assigned to this bin (2):
- CAN.G676.66
- CAN.G676.67
